AGORA2 Acinetobacter baumannii LAC 4: Glyoxylate and dicarboxylate metabolism
Organism: Acinetobacter baumannii LAC 4
12 reactions and 14 genes.

- Formamide + H2O -> Formate + Ammonium in the cytosol. formamidase (EC 3.5.1.49), no gene assigned.
- Formate + NAD+ -> CO2 + NADH in the cytosol. Formate Dehydrogenase (EC 1.2.1.2), encoded by RR41_RS04380 or RR41_RS04385.
- Oxidized ferredoxin + 2 L-glutamate <-> 2-Oxoglutarate + Reduced ferredoxin + L-glutamine in the cytosol. glu-L[c]:ferredoxin oxidoreductase (transaminating) (EC 1.4.7.1), encoded by RR41_RS07500.
- CoA + H+ + L-malate <-> Acetyl-CoA + glyoxylate + H2O in the cytosol. Glyoxylate synthase, reversible (EC 2.3.3.9), encoded by RR41_RS12185.
- glyoxylate + H2O + NAD+ -> 2 H+ + NADH + oxalate(2-) in the cytosol. Glyoxylate Oxidase, encoded by RR41_RS16730 or RR41_RS08715 or RR41_RS09745 or RR41_RS05250 or RR41_RS07165.
- glyoxylate + H+ + NADH -> glycolate + NAD+ in the cytosol. Glycolate dehydrogenase (NAD) (EC 1.1.1.26), encoded by RR41_RS06365 and RR41_RS06365.
- glyoxylate + H+ + NADPH -> glycolate + NADP+ in the cytosol. Glycolate Dehydrogenase (NADP) (EC 1.1.1.79), encoded by RR41_RS06365 and RR41_RS06365.
- 3-hydroxypyruvate <-> 2-Hydroxy-3-oxopropanoate in the cytosol. hydroxypyruvate isomerase (EC 5.3.1.22), encoded by RR41_RS16115.
- 2-phosphonatoglycolate(3-) + H2O -> glycolate + phosphate in the cytosol. Phosphoglycolate Phosphatase (EC 3.1.3.18), encoded by RR41_RS17615 or RR41_RS15155.
- H+ + L-tartrate <-> CO2 + D-glycerate in the cytosol. (R,R)-tartrate carboxy-lyase (D-glycerate-forming) (EC 4.1.1.73), encoded by RR41_RS15025 and RR41_RS15025.
- NAD+ + L-tartrate <-> H+ + NADH + Oxaloglycolate in the cytosol. tartrate dehydrogenase (EC 1.1.1.93), encoded by RR41_RS15025 and RR41_RS15025.
- NAD+ + meso-Tartrate <-> H+ + NADH + Oxaloglycolate in the cytosol. meso-Tartaric acid:NAD+ oxidoreductase (EC 1.1.1.93), encoded by RR41_RS15025 and RR41_RS15025.